# autosomal dominant intellectual developmental disorder 51

Organism: Mus musculus
Source: Rat Genome Database disease ontology annotations
Evidence codes: ISO sequence orthology

An autosomal dominant intellectual developmental disorder that has material basis in heterozygous mutation in the KMT5B gene on chromosome 11q13.

Genes annotated directly (1):
- Kmt5b (lysine methyltransferase 5B): ISO from OMIM; ISO from ClinVar PMID:25741868

Identifier: DOID:0080232
Synonyms: autosomal dominant mental retardation 51; INTELLECTUAL DISABILITY, AUTOSOMAL DOMINANT 51; KMT5B-RELATED CONDITION; KMT5B-RELATED DISORDERS; MRD51
Parent terms: is a autosomal dominant intellectual developmental disorder
